Nonribosomal peptide structures - Anaerosinus gibii
KEGG pathway sgbi01054
Organism: Anaerosinus gibii (Prokaryotes > Bacteria > other Bacillota > Anaerosinus)
The steps and any description are KEGG's general ones. This genome's genes are matched to them by orthology.
Only part of this genome's gene assignments is listed here.
Class: Metabolism > Metabolism of terpenoids and polyketides

## Genes
* P3F81_10650: amino acid racemase [K01779; EC 5.1.1.13]
